Organism: Cellulosimicrobium cellulans F16. Proteins placed by automatic annotation (unreviewed entries).

Member: phosphatidylglycerol--prolipoprotein diacylglyceryl transferase (EC 2.5.1.145). Genes: lgt (M768_12750, A0A0M0F690)
  L-cysteinyl-[prolipoprotein] + a 1,2-diacyl-sn-glycero-3-phospho-(1'-sn-glycerol) = an S-1,2-diacyl-sn-glyceryl-L-cysteinyl-[prolipoprotein] + sn-glycerol 1-phosphate + H(+) [RHEA:56712]

Pathway: lipoprotein biosynthesis (diacylglyceryl transfer) (protein modification) in Cellulosimicrobium cellulans F16.
